Organism: Saccharum spontaneum
Source: MapMan bin assignment (PLAZA 5.0)

Genes assigned to this bin (3):
- Sspon.08G0015980-1A
- Sspon.08G0015980-2B
- Sspon.08G0015980-3D

MapMan bin: Chromatin organisation > post-translational histone modification > histone acetylation > NuA4 histone acetyltransferase complex > module shared with NuA4/SWR1 complexes > component YAF9
Identifier: 12.3.1.1.5.2
Parent bin: Chromatin organisation > post-translational histone modification > histone acetylation > NuA4 histone acetyltransferase complex > module shared with NuA4/SWR1 complexes
